AGORA2 Pediococcus acidilactici ERR2221292: CoA synthesis
Organism: Pediococcus acidilactici ERR2221292
8 reactions and 6 genes.
Reactions are grouped by the subsystem they have in other AGORA2 strains.

1. acyl-carrier protein synthase (ACPS1), EC 2.7.8.7
   apoprotein + CoA → acyl carrier protein + H+ + adenosine 3,5-bismonophosphate(4-)  (cytoplasm)
   Genes: ERR2221292.contigs.RAST.CDS.985

2. 2 dehydropantoate 2 reductase (DPRr), EC 1.1.1.169
   2-Dehydropantoate + H+ + NADPH ⇌ NADP+ + (R)-Pantoate  (cytoplasm)
   Genes: ERR2221292.contigs.RAST.CDS.1665

3. Pantothenate Kinase (PNTK), EC 2.7.1.33
   ATP + (R)-Pantothenate → D-4-Phosphopantothenate + ADP + H+  (cytoplasm)
   Genes: ERR2221292.contigs.RAST.CDS.834

4. Phosphopantothenate-Cysteine Ligase (PPNCL3), EC 6.3.2.-, 6.3.2.5
   D-4-Phosphopantothenate + ATP + L-cysteine → N-((R)-4-Phosphopantothenoyl)-L-cysteine + AMP + H+ + Diphosphate  (cytoplasm)
   Genes: ERR2221292.contigs.RAST.CDS.1749

5. Phosphopantothenoylcysteine Decarboxylase (PPCDC), EC 4.1.1.36
   N-((R)-4-Phosphopantothenoyl)-L-cysteine + H+ → CO2 + Pantetheine 4-phosphate  (cytoplasm)
   Genes: ERR2221292.contigs.RAST.CDS.1749 and ERR2221292.contigs.RAST.CDS.1749

6. Phosphopantetheine Adenylyltransferase (Ec 2.7.7.3) (PTPAT)
   ATP + H+ + Pantetheine 4-phosphate → Dephospho-CoA + Diphosphate  (cytoplasm)
   Genes: ERR2221292.contigs.RAST.CDS.1416

7. Dephospho Coenzyme A Kinase (DPCOAK), EC 2.7.1.24
   ATP + Dephospho-CoA → ADP + CoA + H+  (cytoplasm)
   Genes: ERR2221292.contigs.RAST.CDS.1825

8. (R)-4-Phosphopantothenate:L-Cysteine Ligase Ec:6.3.2.5 (r0671)
   D-4-Phosphopantothenate + CTP + L-cysteine → N-((R)-4-Phosphopantothenoyl)-L-cysteine + CMP + H+ + Diphosphate  (cytoplasm)
   Genes: ERR2221292.contigs.RAST.CDS.1749